A KEGG organism pathway
Organism: Arthrobacter woluwensis (Prokaryotes > Bacteria > Actinomycetota > Arthrobacter)
The steps and any description are KEGG's general ones. This genome's genes are matched to them by orthology.
Only part of this genome's gene assignments is listed here.

Reactions
Isochorismate => 2-Succinyl-5-enolpyruvyl-6-hydroxy-3-cyclohexene-1-carboxylate. Isochorismate + 2-Oxoglutarate <=> 2-Succinyl-5-enolpyruvyl-6-hydroxy-3-cyclohexene-1-carboxylate + CO2 (R08165, EC 2.2.1.9). Catalysed by 2-succinyl-5-enolpyruvyl-6-hydroxy-3-cyclohexene-1-carboxylate synthase: menD (G8758_10885).
(1R,6R)-6-Hydroxy-2-succinylcyclohexa-2,4-diene-1-carboxylate => 2-Succinylbenzoate. 2-Succinylbenzoate + H2O <=> (1R,6R)-6-Hydroxy-2-succinylcyclohexa-2,4-diene-1-carboxylate (R04031, EC 4.2.1.113). Catalysed by o-succinylbenzoate synthase: G8758_11020.
2-Methoxy-6-all-trans-polyprenyl-1,4-benzoquinol => 5-Methoxy-2-methyl-3-(all-trans-polyprenyl)benzene-1,4-diol. S-Adenosyl-L-methionine + 2-Methoxy-6-all-trans-polyprenyl-1,4-benzoquinol <=> S-Adenosyl-L-homocysteine + 5-Methoxy-2-methyl-3-(all-trans-polyprenyl)benzene-1,4-diol (R09737, EC 2.1.1.201). Catalysed by demethylmenaquinone methyltransferase / 2-methoxy-6-polyprenyl-1,4-benzoquinol methylase: G8758_10855.
Demethylmenaquinol => Menaquinol. Demethylmenaquinol + S-Adenosyl-L-methionine <=> Menaquinol + S-Adenosyl-L-homocysteine (R09736, EC 2.1.1.163). Catalysed by demethylmenaquinone methyltransferase / 2-methoxy-6-polyprenyl-1,4-benzoquinol methylase: G8758_10855.
2-Polyprenyl-6-methoxy-1,4-benzoquinone + S-Adenosyl-L-methionine <=> 2-Polyprenyl-3-methyl-6-methoxy-1,4-benzoquinone + S-Adenosyl-L-homocysteine (R08774). Catalysed by demethylmenaquinone methyltransferase / 2-methoxy-6-polyprenyl-1,4-benzoquinol methylase: G8758_10855.

This pathway is Ubiquinone and other terpenoid-quinone biosynthesis - Arthrobacter woluwensis.
KEGG pathway aww00130
Class: Metabolism > Metabolism of cofactors and vitamins
